Pathway: Phenylalanine metabolism - Lonsdalea britannica
KEGG pathway lbq00360
Organism: Lonsdalea britannica (Prokaryotes > Bacteria > Enterobacteria > Lonsdalea)
Genes are placed on KEGG's reference pathway by orthology. The organism may not use every step.
Class: Metabolism > Amino acid metabolism

[Reactions]
- Phenyllactate <=> Phenylpyruvate. Phenyllactate + NAD+ <=> Phenylpyruvate + NADH + H+ (R01370, EC 1.1.1.237). Catalysed by hydroxycarboxylate dehydrogenase B: CKQ53_11480.
- Phenylpyruvate <=> L-Phenylalanine. L-Phenylalanine + 2-Oxoglutarate <=> Phenylpyruvate + L-Glutamate (R00694, EC 2.6.1.1, 2.6.1.57, 2.6.1.9). Catalysed by aspartate aminotransferase: CKQ53_05220; aspartate aminotransferase: CKQ53_12370; histidinol-phosphate aminotransferase: CKQ53_15205, CKQ53_16655; aromatic-amino-acid transaminase: CKQ53_02220.
- D-Phenylalanine <=> Phenylpyruvate. D-Phenylalanine + 2-Oxoglutarate <=> Phenylpyruvate + D-Glutamate (R01582, EC 2.6.1.21). Catalysed by D-alanine transaminase: CKQ53_07465, CKQ53_17225.
- 2-Phenylacetamide => Phenylacetic acid. 2-Phenylacetamide + H2O <=> Phenylacetic acid + Ammonia (R02540, EC 3.5.1.4). Catalysed by amidase: CKQ53_16385.
- Phenyllactate <=> Phenylpyruvate. Phenyllactate + NADP+ <=> Phenylpyruvate + NADPH + H+ (R01371, EC 1.1.1.237). Catalysed by hydroxycarboxylate dehydrogenase B: CKQ53_11480.
